Gut microbiome atlas model msp_1114: Riboflavin metabolism
Organism: Allisonella histaminiformans (metagenomic species pangenome msp_1114)
11 reactions.
The model file names no subsystems; reactions are grouped by the subsystem or pathway that their identifiers have in BiGG, VMH, KEGG or MetaCyc, so a group may be only a fragment of its pathway.

reaction | equation | compartment | EC | gene rule | PMID
rxn00300: GTP 7,8-8,9-dihydrolase (pyrophosphate-forming) | 3 H2O + GTP => PPi + Formate + H+ + 2,5-Diamino-6-(5'-phosphoribosylamino)-4-pyrimidineone | cytosol | 3.5.4.25 | - | -
rxn02475: 2,5-Diamino-6-hydroxy-4-(5-phosphoribosylamino)-pyrimidine | H2O + H+ + 2,5-Diamino-6-(5'-phosphoribosylamino)-4-pyrimidineone => NH3 + 5-Amino-6--5-phosphoribosylaminouracil | cytosol | 3.5.4.26 | - | -
rxn02474: 5-amino-6-(5-phosphoribitylamino)uracil:NADP+ 1'-oxidoreductase | NADPH + H+ + 5-Amino-6--5-phosphoribosylaminouracil => NADP + 5-Amino-6--5-phosphoribitylaminouracil | cytosol | 1.1.1.193 | - | -
rxn05039: pyrimidine phosphatase | H2O + 5-Amino-6--5-phosphoribitylaminouracil => Phosphate + H+ + 4--1-D-Ribitylamino-5-aminouracil | cytosol | 3.1.3.- | - | -
rxn03080: 6,7-Dimethyl-8-(1-D-ribityl)lumazine:6,7-dimethyl-8-(1-D-ribityl) | 4--1-D-Ribitylamino-5-aminouracil + 3-4-dihydroxy-2-butanone4-phosphate <=> 2 H2O + Phosphate + H+ + 6-7-Dimethyl-8--1-D-ribityllumazine | cytosol | 2.5.1.9 | - | -
rxn00048: 6,7-Dimethyl-8-(1-D-ribityl)lumazine:6,7-dimethyl-8-(1-D-ribityl) | 2 6-7-Dimethyl-8--1-D-ribityllumazine => Riboflavin + 4--1-D-Ribitylamino-5-aminouracil | cytosol | 2.5.1.9 | - | -
rxn00392: ATP:riboflavin 5'-phosphotransferase | ATP + Riboflavin => ADP + FMN | cytosol | 2.7.1.26 | - | -
rxn00121: FAD nucleotidohydrolase | AMP + FMN => H2O + FAD | cytosol | 3.6.1.9, 3.6.1.18 | - | -
rxn00122: ATP:FMN adenylyltransferase | ATP + FMN => PPi + FAD | cytosol | 2.7.7.2 | - | -
rxn00391: Riboflavin-5-phosphate phosphohydrolase (acid optimum) | H2O + FMN => Phosphate + H+ + Riboflavin | cytosol | 3.1.3.2 | - | -
rxn05040: 3,4-Dihydroxy-2-butanone 4-phosphate synthase | D-Ribulose5-phosphate => Formate + H+ + 3-4-dihydroxy-2-butanone4-phosphate | cytosol | 4.1.99.12 | - | -